A KEGG organism pathway
Organism: Polyangium aurulentum (Prokaryotes > Bacteria > Myxococcota > Polyangium)
Projected from a reference pathway through KEGG orthologs, so not all of it need apply to this organism.

Reaction sequence 1:
Step 1: Ammonia => L-Glutamine. ATP + L-Glutamate + Ammonia <=> ADP + Orthophosphate + L-Glutamine (R00253, EC 6.3.1.2). Catalysed by glutamine synthetase: glnA (E8A73_018100), E8A73_035830.
Step 2: L-Glutamine => Carbamoyl phosphate. 2 ATP + L-Glutamine + HCO3- + H2O <=> 2 ADP + Orthophosphate + L-Glutamate + Carbamoyl phosphate (R00575, EC 6.3.5.5). Catalysed by carbamoyl-phosphate synthase large subunit: carB (E8A73_018295); carbamoyl-phosphate synthase small subunit: carA (E8A73_026460).
Step 3: Carbamoyl phosphate => L-Citrulline. Carbamoyl phosphate + L-Ornithine <=> Orthophosphate + L-Citrulline (R01398, EC 2.1.3.3). Catalysed by ornithine carbamoyltransferase: argF (E8A73_017510).
Step 4: L-Citrulline => N-(L-Arginino)succinate. ATP + L-Citrulline + L-Aspartate <=> AMP + Diphosphate + N-(L-Arginino)succinate (R01954, EC 6.3.4.5). Catalysed by argininosuccinate synthase: argG (E8A73_021740).
Step 5: N-(L-Arginino)succinate => L-Arginine. N-(L-Arginino)succinate <=> Fumarate + L-Arginine (R01086, EC 4.3.2.1). Catalysed by argininosuccinate lyase: argH (E8A73_028090).
Step 6: L-Arginine => CO2 + Ammonia. L-Arginine + 2 H2O <=> L-Ornithine + CO2 + 2 Ammonia (R13308, EC 3.5.3.27). Catalysed by arginine dihydrolase: E8A73_000505, E8A73_039650.

Reaction sequence 2 (genes listed for only part of it):
Step 1: L-Glutamate => N-Acetyl-L-glutamate. Acetyl-CoA + L-Glutamate <=> CoA + N-Acetyl-L-glutamate (R00259, EC 2.3.1.1). Catalysed by glutamate N-acetyltransferase / amino-acid N-acetyltransferase: argJ (E8A73_016360).
Step 2: N-Acetyl-L-glutamate => N-Acetyl-L-glutamate 5-phosphate. Reaction R02649. No gene is listed for this step.
Step 3: N-Acetyl-L-glutamate 5-phosphate => N-Acetyl-L-glutamate 5-semialdehyde. N-Acetyl-L-glutamate 5-semialdehyde + Orthophosphate + NADP+ <=> N-Acetyl-L-glutamate 5-phosphate + NADPH + H+ (R03443, EC 1.2.1.38). Catalysed by N-acetyl-gamma-glutamyl-phosphate reductase: argC (E8A73_016365).
Step 4: N-Acetyl-L-glutamate 5-semialdehyde => N-Acetylornithine. N-Acetylornithine + 2-Oxoglutarate <=> N-Acetyl-L-glutamate 5-semialdehyde + L-Glutamate (R02283, EC 2.6.1.11). Catalysed by acetylornithine/N-succinyldiaminopimelate aminotransferase: E8A73_017515.
Step 5: N-Acetylornithine + Carbamoyl phosphate => N-Acetyl-L-citrulline. Reaction R07245. No gene is listed for this step.
Step 6: N-Acetyl-L-citrulline => L-Citrulline. N-Acetyl-L-citrulline + H2O <=> Acetate + L-Citrulline (R09107, EC 3.5.1.16). Catalysed by acetylornithine deacetylase: E8A73_036260.
Step 7: L-Citrulline + L-Aspartate => N-(L-Arginino)succinate. Reaction R01954 (argG), as in step 4 of reaction sequence 1.
Step 8: N-(L-Arginino)succinate => L-Arginine + Fumarate. Reaction R01086 (argH), as in step 5 of reaction sequence 1.

Reaction sequence 3 (genes listed for only part of it):
Step 1: L-Glutamate => N-Acetyl-L-glutamate. Reaction R00259 (argJ), as in step 1 of reaction sequence 2.
Step 2: N-Acetyl-L-glutamate => N-Acetyl-L-glutamate 5-phosphate. Reaction R02649. No gene is listed for this step.
Step 3: N-Acetyl-L-glutamate 5-phosphate => N-Acetyl-L-glutamate 5-semialdehyde. Reaction R03443 (argC), as in step 3 of reaction sequence 2.
Step 4: N-Acetyl-L-glutamate 5-semialdehyde => N-Acetylornithine. Reaction R02283 (E8A73_017515), as in step 4 of reaction sequence 2.
Step 5: N-Acetylornithine => L-Ornithine. N-Acetylornithine + H2O <=> Acetate + L-Ornithine (R00669, EC 3.5.1.16). Catalysed by acetylornithine deacetylase: E8A73_036260. Alternatively: N-Acetylornithine + L-Glutamate <=> L-Ornithine + N-Acetyl-L-glutamate (R02282, EC 2.3.1.35). Catalysed by glutamate N-acetyltransferase / amino-acid N-acetyltransferase: argJ.

Further reactions:
L-Glutamate <=> Ammonia. L-Glutamate + NAD+ + H2O <=> 2-Oxoglutarate + Ammonia + NADH + H+ (R00243, EC 1.4.1.3). Catalysed by glutamate dehydrogenase (NAD(P)+): E8A73_023745, E8A73_033435.
L-Glutamate <=> Ammonia. L-Glutamate + NADP+ + H2O <=> 2-Oxoglutarate + Ammonia + NADPH + H+ (R00248, EC 1.4.1.3). Catalysed by glutamate dehydrogenase (NAD(P)+): E8A73_023745, E8A73_033435.
L-Glutamine => Ammonia. L-Glutamine + H2O <=> L-Glutamate + Ammonia (R00256, EC 3.5.1.2, 6.3.5.5). Catalysed by carbamoyl-phosphate synthase large subunit: carB; carbamoyl-phosphate synthase small subunit: carA; phosphoribosylformylglycinamidine synthase subunit PurQ / glutaminase: purQ (E8A73_018600).
2-Oxoglutarate => L-Glutamate. L-Alanine + 2-Oxoglutarate <=> Pyruvate + L-Glutamate (R00258, EC 2.6.1.2). Catalysed by alanine-synthesizing transaminase: E8A73_002100.
2-Oxoglutarate => L-Glutamate. L-Aspartate + 2-Oxoglutarate <=> Oxaloacetate + L-Glutamate (R00355, EC 2.6.1.1). Catalysed by aspartate aminotransferase: E8A73_031665, E8A73_041100.

The pathway described above: Arginine biosynthesis - Polyangium aurulentum
KEGG pathway pauu00220
Class: Metabolism > Amino acid metabolism

Modules complete in this genome:
Arginine biosynthesis, ornithine => arginine (M00844)
Ornithine-ammonia cycle (M00978)
